A KEGG organism pathway
Organism: Carlito syrichta (Philippine tarsier) (Eukaryotes > Animals > Mammals > Primates)
The steps and any description are KEGG's general ones. This genome's genes are matched to them by orthology.

Reaction sequence 1
(1) D-Galactose <=> alpha-D-Galactose (R10619, EC 5.1.3.3). Catalysed by aldose 1-epimerase: 103262796.
(2) alpha-D-Galactose => alpha-D-Galactose 1-phosphate. ATP + alpha-D-Galactose <=> ADP + alpha-D-Galactose 1-phosphate (R01092, EC 2.7.1.6). Catalysed by galactokinase: GALK1 (103252763).
(3) alpha-D-Galactose 1-phosphate + UDP-glucose <=> UDP-alpha-D-galactose + D-Glucose 1-phosphate. UDP-glucose + alpha-D-Galactose 1-phosphate <=> D-Glucose 1-phosphate + UDP-alpha-D-galactose (R00955, EC 2.7.7.12). Catalysed by UDPglucose--hexose-1-phosphate uridylyltransferase: GALT (103273378).
(4) UDP-alpha-D-galactose <=> UDP-glucose. UDP-glucose <=> UDP-alpha-D-galactose (R00291, EC 5.1.3.2). Catalysed by UDP-glucose 4-epimerase: GALE (103264479).

Further reactions
- D-Galactose <=> Galactitol. D-Galactose + NADH + H+ <=> Galactitol + NAD+ (R01093, EC 1.1.1.21). Catalysed by aldehyde reductase: AKR1B1 (103252298), AKR1B10 (103252299).
- D-Tagatose 6-phosphate <=> D-Tagatose 1,6-bisphosphate. D-Tagatose 6-phosphate + ATP <=> D-Tagatose 1,6-bisphosphate + ADP (R03236, EC 2.7.1.11). Catalysed by 6-phosphofructokinase 1: PFKP (103254767), PFKL (103258747), PFKM (103271763).
- D-Tagatose 6-phosphate <=> D-Tagatose 1,6-bisphosphate. CTP + D-Tagatose 6-phosphate <=> CDP + D-Tagatose 1,6-bisphosphate (R03237, EC 2.7.1.11). Catalysed by 6-phosphofructokinase 1: PFKP, PFKL, PFKM.
- D-Tagatose 6-phosphate <=> D-Tagatose 1,6-bisphosphate. UTP + D-Tagatose 6-phosphate <=> UDP + D-Tagatose 1,6-bisphosphate (R03238, EC 2.7.1.11). Catalysed by 6-phosphofructokinase 1: PFKP, PFKL, PFKM.
- D-Tagatose 6-phosphate <=> D-Tagatose 1,6-bisphosphate. ITP + D-Tagatose 6-phosphate <=> IDP + D-Tagatose 1,6-bisphosphate (R03239, EC 2.7.1.11). Catalysed by 6-phosphofructokinase 1: PFKP, PFKL, PFKM.
- D-Galactose <=> Galactitol. D-Galactose + NADPH + H+ <=> Galactitol + NADP+ (R01095, EC 1.1.1.21). Catalysed by aldehyde reductase: AKR1B1, AKR1B10.
- UDP-alpha-D-galactose => Lactose. UDP-alpha-D-galactose + D-Glucose <=> UDP + Lactose (R00503, EC 2.4.1.22). Catalysed by alpha-lactalbumin: LALBA (103273467); beta-1,4-galactosyltransferase 1: B4GALT1 (103277047); beta-1,4-galactosyltransferase 2: B4GALT2 (103260760).
- Lactose => alpha-D-Glucose + D-Galactose. Lactose + H2O <=> alpha-D-Glucose + D-Galactose (R01678, EC 3.2.1.108, 3.2.1.23). Catalysed by lactase-phlorizin hydrolase: LCT (103263113); beta-galactosidase: GLB1 (103272685).
- alpha-D-Glucose <=> alpha-D-Glucose 6-phosphate. ATP + alpha-D-Glucose <=> ADP + alpha-D-Glucose 6-phosphate (R01786, EC 2.7.1.1, 2.7.1.2). Catalysed by hexokinase: HK3 (103265048), HK2 (103267272), HK1 (103275697), HKDC1 (103275707); glucokinase: GCK (103259589).
- alpha-D-Glucose 6-phosphate <=> alpha-D-Glucose. alpha-D-Glucose 6-phosphate + H2O <=> alpha-D-Glucose + Orthophosphate (R01788, EC 3.1.3.9). Catalysed by glucose-6-phosphatase: G6PC3 (103255595), G6PC1 (103270700), G6PC2 (103275441).
- alpha-D-Galactosyl-(1->3)-1D-myo-inositol <=> D-Galactose + myo-Inositol. alpha-D-Galactosyl-(1->3)-1D-myo-inositol + H2O <=> myo-Inositol + D-Galactose (R01194, EC 3.2.1.22). Catalysed by alpha-galactosidase: GLA (103254976).
- Raffinose => Sucrose. Raffinose + H2O <=> D-Galactose + Sucrose (R01103, EC 3.2.1.22). Catalysed by alpha-galactosidase: GLA.
- Sucrose => D-Glucose + D-Fructose. Sucrose + H2O <=> D-Fructose + D-Glucose (R00801, EC 3.2.1.10, 3.2.1.20, 3.2.1.48). Catalysed by sucrase-isomaltase: SI (103275008); maltase-glucoamylase: MGAM (103261012), MGAM2 (103261024); lysosomal alpha-glucosidase: GAA (103257486); neutral alpha-glucosidase C: GANC (103261833).
- Melibiose => D-Galactose + D-Glucose. Melibiose + H2O <=> D-Galactose + D-Glucose (R01101, EC 3.2.1.22). Catalysed by alpha-galactosidase: GLA.
- Stachyose => D-Galactose + Raffinose. Stachyose + H2O <=> Raffinose + D-Galactose (R03634, EC 3.2.1.22). Catalysed by alpha-galactosidase: GLA.
- D-Gal alpha 1->6D-Gal alpha 1->6D-Glucose => Melibiose + D-Galactose. D-Gal alpha 1->6D-Gal alpha 1->6D-Glucose + H2O <=> D-Galactose + Melibiose (R05549, EC 3.2.1.22). Catalysed by alpha-galactosidase: GLA.
- D-Glucose 1-phosphate <=> UDP-glucose. UTP + D-Glucose 1-phosphate <=> Diphosphate + UDP-glucose (R00289, EC 2.7.7.9). Catalysed by UTP--glucose-1-phosphate uridylyltransferase: UGP2 (103249298).
- D-Glucose 1-phosphate <=> alpha-D-Glucose 6-phosphate (R00959, EC 5.4.2.2). Catalysed by phosphoglucomutase: PGM1 (103262854); phosphoglucomutase / phosphopentomutase: PGM2 (103270301).
- 3-beta-D-Galactosyl-sn-glycerol <=> Glycerol + D-Galactose. 3-beta-D-Galactosyl-sn-glycerol + H2O <=> D-Galactose + Glycerol (R01104, EC 3.2.1.22). Catalysed by alpha-galactosidase: GLA.
- Epimelibiose <=> D-Mannose + D-Galactose. Epimelibiose + H2O <=> D-Mannose + D-Galactose (R01329, EC 3.2.1.22). Catalysed by alpha-galactosidase: GLA.
- Melibiitol <=> D-Sorbitol + D-Galactose. Melibiitol + H2O <=> D-Sorbitol + D-Galactose (R02926, EC 3.2.1.22). Catalysed by alpha-galactosidase: GLA.

Compounds on the reference map, across all species
UDP-glucose; D-Glucose; UDP-alpha-D-galactose; D-Fructose 6-phosphate; Sucrose; D-Fructose; D-Glucose 1-phosphate; Glycerone phosphate; Glycerol; D-Glyceraldehyde 3-phosphate; D-Galactose; myo-Inositol; D-Mannose; Lactose; alpha-D-Glucose; alpha-D-Galactose 1-phosphate; Raffinose; D-Glyceraldehyde; alpha-D-Glucose 6-phosphate; D-Sorbitol; D-Tagatose; D-Galactonate; alpha-D-Galactose; D-Tagatose 6-phosphate; D-Galactose 6-phosphate; N-Acetyl-D-galactosamine; 2-Dehydro-3-deoxy-D-galactonate; alpha-D-Galactosyl-(1->3)-1D-myo-inositol; 2-Dehydro-3-deoxy-6-phospho-D-galactonate; Stachyose; Galactitol; D-Galactosamine; D-Galactono-1,5-lactone; D-Galactono-1,4-lactone; UDP-alpha-D-galactofuranose; D-Tagatose 1,6-bisphosphate; Lactose 6'-phosphate; Melibiitol; Epimelibiose; 3-beta-D-Galactosyl-sn-glycerol; Melibiose; D-Gal alpha 1->6D-Gal alpha 1->6D-Glucose; Galactan; Galactitol 1-phosphate; N-Acetyl-D-galactosamine 6-phosphate; D-Galactosamine 6-phosphate

This pathway is Galactose metabolism - Carlito syrichta (Philippine tarsier).
KEGG pathway csyr00052
Class: Metabolism > Carbohydrate metabolism

Modules complete in this genome
- Galactose degradation, Leloir pathway, galactose => alpha-D-glucose-1P (M00632)
- UDP-Gal biosynthesis, Gal => UDP-Gal (M00554)

Related pathways
- Glycolysis / Gluconeogenesis; Pentose phosphate pathway; Pentose and glucuronate interconversions; Fructose and mannose metabolism; Amino sugar and nucleotide sugar metabolism
